Glycolysis in Cathartes aura

Class: Carbohydrate degradation. Proteins placed by automatic annotation (unreviewed entries).

Sub-pathway: D-glyceraldehyde 3-phosphate and glycerone phosphate from D-glucose
Step 1 of 4: hexokinase (EC 2.7.1.1); glucokinase (EC 2.7.1.2). Genes: N323_03651 (A0A091L4L9), N323_03634 (A0A091L6K3)
  D-glucose + ATP = D-glucose 6-phosphate + ADP + H(+) [RHEA:17825]
  a D-hexose + ATP = a D-hexose 6-phosphate + ADP + H(+) [RHEA:22740]
  D-fructose + ATP = D-fructose 6-phosphate + ADP + H(+) [RHEA:16125]
Step 3 of 4: 6-phosphofructokinase (EC 2.7.1.11). Genes: N323_12692 (A0A091L9R4), N323_04061 (A0A091MBL3)
  beta-D-fructose 6-phosphate + ATP = beta-D-fructose 1,6-bisphosphate + ADP + H(+) [RHEA:16109]

Sub-pathway: pyruvate from D-glyceraldehyde 3-phosphate
Step 1 of 5: glyceraldehyde-3-phosphate dehydrogenase (phosphorylating) (EC 1.2.1.12); glyceraldehyde-3-phosphate dehydrogenase (NAD(P)(+)) (phosphorylating) (EC 1.2.1.59). Genes: N323_11295 (A0A091LZQ8)
  D-glyceraldehyde 3-phosphate + phosphate + NAD(+) = (2R)-3-phospho-glyceroyl phosphate + NADH + H(+) [RHEA:10300]
  S-nitroso-L-cysteinyl-[GAPDH] + L-cysteinyl-[protein] = L-cysteinyl-[GAPDH] + S-nitroso-L-cysteinyl-[protein] [RHEA:66684]

Not placed at a step:
Other members. Genes: N323_07639 (A0A091LYZ0)
